Cysteine and methionine metabolism - Streptomyces parvulus
KEGG pathway spav00270
Organism: Streptomyces parvulus (Prokaryotes > Bacteria > Actinomycetota > Streptomyces)
Derived from the reference map by orthology, which does not show that the pathway is active here.
Class: Metabolism > Amino acid metabolism

Cysteine and methionine are sulfur-containing amino acids. Cysteine is synthesized from serine through different pathways in different organism groups. In bacteria and plants, cysteine is converted from serine (via acetylserine) by transfer of hydrogen sulfide. In animals, methionine-derived homocysteine is used as sulfur source and its condensation product with serine (cystathionine) is converted to cysteine. Cysteine is metabolized to pyruvate in multiple routes. Methionine is an essential amino acid, which animals cannot synthesize. In bacteria and plants, methionine is synthesized from aspartate. S-Adenosylmethionine (SAM), synthesized from methionine and ATP, is a methyl group donor in many important transfer reactions including DNA methylation for regulation of gene expression. SAM may also be used to regenerate methionine in the methionine salvage pathway.

[Cysteine biosynthesis, homocysteine + serine => cysteine (module M00338, complete in this genome)]
(1) L-Serine + L-Homocysteine => L-Cystathionine. L-Serine + L-Homocysteine <=> L-Cystathionine + H2O (R01290, EC 4.2.1.22). Catalysed by cystathionine beta-synthase: Spa2297_13360.
(2) L-Cystathionine <=> L-Cysteine. L-Cystathionine + H2O <=> L-Cysteine + Ammonia + 2-Oxobutanoate (R01001, EC 4.4.1.1). Catalysed by cystathionine gamma-lyase: Spa2297_16370.

[Methionine biosynthesis, aspartate => homoserine => methionine (module M00017, partly present)]
(1) L-Aspartate => 4-Phospho-L-aspartate. ATP + L-Aspartate <=> ADP + 4-Phospho-L-aspartate (R00480, EC 2.7.2.4). Catalysed by aspartate kinase: Spa2297_17745.
(2) 4-Phospho-L-aspartate => L-Aspartate 4-semialdehyde. L-Aspartate 4-semialdehyde + Orthophosphate + NADP+ <=> 4-Phospho-L-aspartate + NADPH + H+ (R02291, EC 1.2.1.11). Catalysed by aspartate-semialdehyde dehydrogenase: Spa2297_11185, Spa2297_17750.
(3) L-Aspartate 4-semialdehyde <=> L-Homoserine. L-Homoserine + NAD+ <=> L-Aspartate 4-semialdehyde + NADH + H+ (R01773, EC 1.1.1.3). Catalysed by homoserine dehydrogenase: Spa2297_22595, Spa2297_31455. Alternatively: L-Homoserine + NADP+ <=> L-Aspartate 4-semialdehyde + NADPH + H+ (R01775, EC 1.1.1.3). Catalysed by homoserine dehydrogenase: Spa2297_22595, Spa2297_31455.
(4) L-Homoserine <=> O-Succinyl-L-homoserine. Reaction R01777. No gene is listed for this step.
(5) O-Succinyl-L-homoserine => L-Cystathionine. O-Succinyl-L-homoserine + L-Cysteine <=> L-Cystathionine + Succinate (R03260, EC 2.5.1.48). Catalysed by cystathionine gamma-synthase: Spa2297_20960.
(6) From the product of step 3: L-Homoserine => O-Phospho-L-homoserine. ATP + L-Homoserine <=> ADP + O-Phospho-L-homoserine (R01771, EC 2.7.1.39). Catalysed by homoserine kinase: Spa2297_22605.
(7) O-Phospho-L-homoserine => L-Cystathionine. Reaction R13363. No gene is listed for this step.
(8) L-Cystathionine => L-Homocysteine. L-Cystathionine + H2O <=> L-Homocysteine + Ammonia + Pyruvate (R01286, EC 4.4.1.13). Catalysed by cysteine-S-conjugate beta-lyase: Spa2297_30045, Spa2297_31305.
(9) L-Homocysteine => L-Methionine. 5-Methyltetrahydrofolate + L-Homocysteine <=> Tetrahydrofolate + L-Methionine (R00946, EC 2.1.1.13). Catalysed by 5-methyltetrahydrofolate--homocysteine methyltransferase: Spa2297_06435. Alternatively: 5-Methyltetrahydropteroyltri-L-glutamate + L-Homocysteine <=> Tetrahydropteroyltri-L-glutamate + L-Methionine (R04405, EC 2.1.1.14). Catalysed by 5-methyltetrahydropteroyltriglutamate--homocysteine methyltransferase: Spa2297_28715.

[Methionine degradation (module M00035, partly present)]
(1) L-Methionine => S-Adenosyl-L-methionine. Orthophosphate + Diphosphate + S-Adenosyl-L-methionine <=> ATP + L-Methionine + H2O (R00177, EC 2.5.1.6). Catalysed by S-adenosylmethionine synthetase: Spa2297_05550, Spa2297_32795.
(2) S-Adenosyl-L-methionine => S-Adenosyl-L-homocysteine. Reaction R04858. No gene is listed for this step.
(3) S-Adenosyl-L-homocysteine => L-Homocysteine. S-Adenosyl-L-homocysteine + H2O <=> Adenosine + L-Homocysteine (R00192, EC 3.13.2.1). Catalysed by adenosylhomocysteinase: Spa2297_13085.
(4) L-Serine + L-Homocysteine => L-Cystathionine. Reaction R01290 (Spa2297_13360), as in step 1 of module M00338.

[Further reactions]
- S-Adenosylmethioninamine => 5'-Methylthioadenosine. S-Adenosylmethioninamine + Putrescine <=> 5'-Methylthioadenosine + Spermidine (R01920, EC 2.5.1.16). Catalysed by spermidine synthase: Spa2297_17555.
- 5'-Methylthioadenosine => S-Methyl-5-thio-D-ribose 1-phosphate. 5'-Methylthioadenosine + Orthophosphate <=> Adenine + S-Methyl-5-thio-D-ribose 1-phosphate (R01402, EC 2.4.2.28). Catalysed by 5'-methylthioadenosine phosphorylase: Spa2297_13880; purine-nucleoside/S-methyl-5'-thioadenosine phosphorylase / adenosine deaminase: Spa2297_08510.
- S-Methyl-5-thio-D-ribose 1-phosphate <=> S-Methyl-5-thio-D-ribulose 1-phosphate (R04420, EC 5.3.1.23). Catalysed by methylthioribose-1-phosphate isomerase: Spa2297_13020.
- O-Acetyl-L-serine + Hydrogen sulfide => L-Cysteine. O-Acetyl-L-serine + Hydrogen sulfide <=> L-Cysteine + Acetate (R00897, EC 2.5.1.47). Catalysed by cysteine synthase: Spa2297_03430.
- L-Methionine => Methanethiol. L-Methionine + H2O <=> Methanethiol + Ammonia + 2-Oxobutanoate (R00654, EC 4.4.1.11). Catalysed by methionine-gamma-lyase: Spa2297_04730.
- 5'-Methylthioadenosine => 5'-S-Methyl-5'-thioinosine. 5'-Methylthioadenosine + H2O <=> 5'-S-Methyl-5'-thioinosine + Ammonia (R09660, EC 3.5.4.31). Catalysed by 5-methylthioadenosine/S-adenosylhomocysteine deaminase: Spa2297_08035.
- L-Homocysteine => L-Methionine. S-Methyl-L-methionine + L-Homocysteine <=> 2 L-Methionine (R11063, EC 2.1.1.10). Catalysed by homocysteine S-methyltransferase: Spa2297_25940.
- S-Inosyl-L-homocysteine => S-Adenosyl-L-homocysteine. S-Adenosyl-L-homocysteine + H2O <=> S-Inosyl-L-homocysteine + Ammonia (R00193, EC 3.5.4.28). Catalysed by 5-methylthioadenosine/S-adenosylhomocysteine deaminase: Spa2297_08035.
- O-Acetyl-L-homoserine => L-Homocysteine. O-Acetyl-L-homoserine + Thiosulfate + Thioredoxin + H+ <=> L-Homocysteine + Sulfite + Thioredoxin disulfide + Acetate (R02026). Catalysed by cystathionine gamma-synthase: Spa2297_20960.
- O-Acetyl-L-homoserine => L-Cystathionine. O-Acetyl-L-homoserine + L-Cysteine <=> L-Cystathionine + Acetate (R03217, EC 2.5.1.48). Catalysed by cystathionine gamma-synthase: Spa2297_20960.
- O-Succinyl-L-homoserine => 2-Oxobutanoate. O-Succinyl-L-homoserine + H2O <=> 2-Oxobutanoate + Succinate + Ammonia (R00999, EC 2.5.1.48). Catalysed by cystathionine gamma-synthase: Spa2297_20960.
- 2-Oxobutanoate <=> (S)-2-Aminobutanoate. (S)-2-Aminobutanoate + 2-Oxoglutarate <=> 2-Oxobutanoate + L-Glutamate (R10991, EC 2.6.1.42). Catalysed by branched-chain amino acid aminotransferase: Spa2297_05885, Spa2297_23375.
- (S)-2-Aminobutanoate => gamma-L-Glutamyl-L-2-aminobutyrate. ATP + L-Glutamate + (S)-2-Aminobutanoate <=> ADP + Orthophosphate + gamma-L-Glutamyl-L-2-aminobutyrate (R10993, EC 6.3.2.2). Catalysed by glutamate---cysteine ligase: Spa2297_29080.
- O-Succinyl-L-homoserine => L-Homocysteine. O-Succinyl-L-homoserine + Hydrogen sulfide <=> L-Homocysteine + Succinate (R01288, EC 2.5.1.48). Catalysed by cystathionine gamma-synthase: Spa2297_20960.
- L-Cysteine <=> Pyruvate. L-Cysteine + H2O <=> Hydrogen sulfide + Pyruvate + Ammonia (R00782, EC 4.4.1.1, 4.4.1.13, 4.4.1.28). Catalysed by cystathionine gamma-lyase: Spa2297_16370; cysteine-S-conjugate beta-lyase: Spa2297_30045, Spa2297_31305; L-cysteine desulfidase: Spa2297_03430.
- 3-Sulfino-L-alanine => 3-Sulfinylpyruvate. 3-Sulfino-L-alanine + 2-Oxoglutarate <=> 3-Sulfinylpyruvate + L-Glutamate (R02619, EC 2.6.1.1). Catalysed by aspartate aminotransferase: Spa2297_19595.
- Mercaptopyruvate => Pyruvate. Mercaptopyruvate + Thioredoxin <=> Hydrogen sulfide + Pyruvate + Thioredoxin disulfide (R03105, EC 2.8.1.2). Catalysed by thiosulfate/3-mercaptopyruvate sulfurtransferase: Spa2297_15365, Spa2297_24790.
- L-Cysteine <=> Mercaptopyruvate. L-Cysteine + 2-Oxoglutarate <=> Mercaptopyruvate + Glutamate (R00896, EC 2.6.1.1). Catalysed by aspartate aminotransferase: Spa2297_19595.
- L-Cysteate <=> 3-Sulfopyruvate. L-Cysteate + 2-Oxoglutarate <=> 3-Sulfopyruvate + L-Glutamate (R02433, EC 2.6.1.1). Catalysed by aspartate aminotransferase: Spa2297_19595.
- L-Cysteate => HSO3- + Pyruvate. L-Cysteate + H2O <=> Pyruvate + HSO3- + Ammonia (R07634, EC 4.4.1.25). Catalysed by L-cysteate sulfo-lyase: Spa2297_33580.
- L-Cystine => Thiocysteine. L-Cystine + H2O <=> Pyruvate + Ammonia + Thiocysteine (R02408, EC 4.4.1.1, 4.4.1.13). Catalysed by cystathionine gamma-lyase: Spa2297_16370; cysteine-S-conjugate beta-lyase: Spa2297_30045, Spa2297_31305.
- L-Serine => Dehydroalanine. L-Serine <=> Dehydroalanine + H2O (R00590, EC 4.3.1.17). Catalysed by L-serine dehydratase: Spa2297_23115.
- O-Phospho-L-serine <=> 3-Phosphonooxypyruvate. O-Phospho-L-serine + 2-Oxoglutarate <=> 3-Phosphonooxypyruvate + L-Glutamate (R04173, EC 2.6.1.52). Catalysed by phosphoserine aminotransferase: Spa2297_14555.
- 3-Phosphonooxypyruvate <=> 3-Phospho-D-glycerate. 3-Phospho-D-glycerate + NAD+ <=> 3-Phosphonooxypyruvate + NADH + H+ (R01513, EC 1.1.1.95). Catalysed by D-3-phosphoglycerate dehydrogenase / 2-oxoglutarate reductase: Spa2297_23340.
- O-Phospho-L-serine => L-Cysteine. O-Phospho-L-serine + Hydrogen sulfide <=> L-Cysteine + Orthophosphate (R07274, EC 2.5.1.47). Catalysed by cysteine synthase: Spa2297_03430.
- (2R)-3-Sulfolactate <=> 3-Sulfopyruvate. (2R)-3-Sulfolactate + NAD+ <=> 3-Sulfopyruvate + NADH + H+ (R07136, EC 1.1.1.37). Catalysed by malate dehydrogenase: Spa2297_20360.
- D-Cysteate + H2O <=> Pyruvate + HSO3- + Ammonia (R13759). Catalysed by L-cysteate sulfo-lyase: Spa2297_33580.

[Compounds on the reference map, across all species]
S-Adenosyl-L-methionine; S-Adenosyl-L-homocysteine; Pyruvate; L-Alanine; L-Aspartate; Glutathione; Sulfate; L-Serine; L-Methionine; Sulfite; L-Cysteine; 2-Oxobutanoate; L-Homocysteine; 5'-Methylthioadenosine; 3-Phospho-D-glycerate; L-Homoserine; Hydrogen sulfide; Methanethiol; L-Aspartate 4-semialdehyde; L-Cystine; L-Cysteate; 3-Sulfino-L-alanine; D-Cysteine; Mercaptopyruvate; O-Acetyl-L-serine; O-Phospho-L-serine; O-Acetyl-L-homoserine; O-Phospho-L-homoserine; O-Succinyl-L-homoserine; S-Adenosylmethioninamine; 4-Methylthio-2-oxobutanoic acid; 1-Aminocyclopropane-1-carboxylate; L-Homocystine; Thiocysteine; Dehydroalanine; L-Cystathionine; (S)-2-Aminobutanoate; L-Methionine S-oxide; 4-Phospho-L-aspartate; 5-Methylthio-D-ribose; N-Formylmethionine; 3-Phosphonooxypyruvate; S-Inosyl-L-homocysteine; S-Ribosyl-L-homocysteine; S-Methyl-5-thio-D-ribose 1-phosphate; S-Methyl-5-thio-D-ribulose 1-phosphate; Nicotianamine; Aminoacyl-L-methionine; S-Glutathionyl-L-cysteine; 3-Sulfinylpyruvate; 3-Sulfopyruvate; 3-Mercaptolactate; S-Sulfo-L-cysteine; Ethylene; 3-(Methylthio)propanoate; Sulfur dioxide; 1-Deoxy-D-xylulose 5-phosphate; HSO3-; (S)-3-Sulfolactate; (2R)-3-Sulfolactate; 1,2-Dihydroxy-5-(methylthio)pent-1-en-3-one; 2,3-Diketo-5-methylthiopentyl-1-phosphate; 2-Hydroxy-3-keto-5-methylthiopentenyl-1-phosphate; N-Acyl-L-homoserine lactone; 5'-S-Methyl-5'-thioinosine; gamma-L-Glutamyl-L-2-aminobutyrate; Ophthalmate; S-Methyl-1-thio-D-xylulose 5-phosphate

[Modules complete in this genome]
- Cysteine biosynthesis, homocysteine + serine => cysteine (M00338)

[Related pathways]
- Glycolysis / Gluconeogenesis; Alanine, aspartate and glutamate metabolism; Glycine, serine and threonine metabolism; Valine, leucine and isoleucine biosynthesis; Taurine and hypotaurine metabolism; Glutathione metabolism; Pyruvate metabolism; Propanoate metabolism; Pantothenate and CoA biosynthesis; Terpenoid backbone biosynthesis; Sulfur metabolism
